MapMan bin: Protein biosynthesis > ribosome biogenesis > large ribosomal subunit (LSU) > LSU proteome > component RPL4
Species: Brachypodium distachyon
Database: MapMan bin assignment (PLAZA 5.0)
Identifier: 17.1.2.1.2
Parent bin: Protein biosynthesis > ribosome biogenesis > large ribosomal subunit (LSU) > LSU proteome

Genes assigned to this bin (2):
- LOC100835137 (60S ribosomal protein L4-1)
- LOC100845116 (60S ribosomal protein L4-1)
